# Protein modification > phosphorylation > protein kinase (SCY1)

Organism: Actinidia chinensis
Source: MapMan bin assignment (PLAZA 5.0)

Genes assigned to this bin (2):
- Actinidia29376
- Actinidia03530

Identifier: 18.4.15
Parent bin: Protein modification > phosphorylation
